Galactose metabolism in Thalassotalea piscium

Class: Carbohydrate metabolism. Proteins placed by automatic annotation (unreviewed entries).

Member: UDP-glucose 4-epimerase (EC 5.1.3.2). Genes: HNQ55_000312 (A0A7X0NED8)
  UDP-alpha-D-glucose = UDP-alpha-D-galactose [RHEA:22168]
